Pathway: Galactose metabolism - Clostridiales bacterium FE2010
KEGG pathway cbaf00052
Organism: Clostridiales bacterium FE2010 (Prokaryotes > Bacteria > Clostridia > unclassified Eubacteriales)
Derived from the reference map by orthology, which does not show that the pathway is active here.
Class: Metabolism > Carbohydrate metabolism

UDP-Galf biosynthesis, UDP-Glc => UDP-Galf (module M01004, complete in this genome):
Step 1: UDP-glucose <=> UDP-alpha-D-galactose (R00291, EC 5.1.3.2). Catalysed by UDP-glucose 4-epimerase: galE (JS518_04085).
Step 2: UDP-alpha-D-galactose <=> UDP-alpha-D-galactofuranose (R00505, EC 5.4.99.9). Catalysed by UDP-galactopyranose mutase: glf (JS518_12230).

Galactose degradation, Leloir pathway, galactose => alpha-D-glucose-1P (module M00632, partly present):
Step 1: D-Galactose <=> alpha-D-Galactose (R10619, EC 5.1.3.3). Catalysed by aldose 1-epimerase: JS518_01685.
Step 2: alpha-D-Galactose => alpha-D-Galactose 1-phosphate. ATP + alpha-D-Galactose <=> ADP + alpha-D-Galactose 1-phosphate (R01092, EC 2.7.1.6). Catalysed by galactokinase: JS518_02910, JS518_03715.
Step 3: alpha-D-Galactose 1-phosphate + UDP-glucose <=> UDP-alpha-D-galactose + D-Glucose 1-phosphate. Reaction R00955. No gene is listed for this step.
Step 4: UDP-alpha-D-galactose <=> UDP-glucose. Reaction R00291 (galE), as in step 1 of module M01004.

Further reactions:
* D-Tagatose 6-phosphate <=> D-Tagatose 1,6-bisphosphate. D-Tagatose 6-phosphate + ATP <=> D-Tagatose 1,6-bisphosphate + ADP (R03236, EC 2.7.1.11, 2.7.1.144). Catalysed by 6-phosphofructokinase 1: JS518_05620; tagatose 6-phosphate kinase: JS518_00635.
* D-Tagatose 1,6-bisphosphate <=> Glycerone phosphate + D-Glyceraldehyde 3-phosphate (R01069, EC 4.1.2.40). Catalysed by tagatose 1,6-diphosphate aldolase GatY/KbaY: fba (JS518_00640).
* D-Tagatose 6-phosphate <=> D-Tagatose 1,6-bisphosphate. CTP + D-Tagatose 6-phosphate <=> CDP + D-Tagatose 1,6-bisphosphate (R03237, EC 2.7.1.11). Catalysed by 6-phosphofructokinase 1: JS518_05620.
* D-Tagatose 6-phosphate <=> D-Tagatose 1,6-bisphosphate. UTP + D-Tagatose 6-phosphate <=> UDP + D-Tagatose 1,6-bisphosphate (R03238, EC 2.7.1.11). Catalysed by 6-phosphofructokinase 1: JS518_05620.
* D-Tagatose 6-phosphate <=> D-Tagatose 1,6-bisphosphate. ITP + D-Tagatose 6-phosphate <=> IDP + D-Tagatose 1,6-bisphosphate (R03239, EC 2.7.1.11). Catalysed by 6-phosphofructokinase 1: JS518_05620.
* Lactose => alpha-D-Glucose + D-Galactose. Lactose + H2O <=> alpha-D-Glucose + D-Galactose (R01678, EC 3.2.1.23). Catalysed by beta-galactosidase: JS518_02115, JS518_04415, JS518_08870, JS518_13185, JS518_14735.
* alpha-D-Glucose <=> alpha-D-Glucose 6-phosphate. ATP + alpha-D-Glucose <=> ADP + alpha-D-Glucose 6-phosphate (R01786, EC 2.7.1.2). Catalysed by glucokinase: JS518_04680, JS518_13440.
* Galactan => D-Galactose. Galactan + H2O <=> D-Galactose + Galactan (R01105, EC 3.2.1.23). Catalysed by beta-galactosidase: JS518_02115, JS518_04415, JS518_08870, JS518_13185, JS518_14735.
* alpha-D-Galactosyl-(1->3)-1D-myo-inositol <=> D-Galactose + myo-Inositol. alpha-D-Galactosyl-(1->3)-1D-myo-inositol + H2O <=> myo-Inositol + D-Galactose (R01194, EC 3.2.1.22). Catalysed by alpha-galactosidase: JS518_00500, JS518_00690; alpha-galactosidase: JS518_06065.
* Raffinose => Sucrose. Raffinose + H2O <=> D-Galactose + Sucrose (R01103, EC 3.2.1.22). Catalysed by alpha-galactosidase: JS518_00500, JS518_00690; alpha-galactosidase: JS518_06065.
* Sucrose => D-Glucose + D-Fructose. Sucrose + H2O <=> D-Fructose + D-Glucose (R00801, EC 3.2.1.10, 3.2.1.20, 3.2.1.26). Catalysed by oligo-1,6-glucosidase: JS518_12865; alpha-glucosidase: JS518_02260, JS518_15670; beta-fructofuranosidase: JS518_09085, JS518_09090.
* Raffinose => Melibiose. Raffinose + H2O <=> Melibiose + D-Fructose (R02410, EC 3.2.1.26). Catalysed by beta-fructofuranosidase: JS518_09085, JS518_09090.
* Melibiose => D-Galactose + D-Glucose. Melibiose + H2O <=> D-Galactose + D-Glucose (R01101, EC 3.2.1.22). Catalysed by alpha-galactosidase: JS518_00500, JS518_00690; alpha-galactosidase: JS518_06065.
* Stachyose => D-Galactose + Raffinose. Stachyose + H2O <=> Raffinose + D-Galactose (R03634, EC 3.2.1.22). Catalysed by alpha-galactosidase: JS518_00500, JS518_00690; alpha-galactosidase: JS518_06065.
* Stachyose => D-Gal alpha 1->6D-Gal alpha 1->6D-Glucose. Stachyose + H2O <=> D-Gal alpha 1->6D-Gal alpha 1->6D-Glucose + D-Fructose (R03635, EC 3.2.1.26). Catalysed by beta-fructofuranosidase: JS518_09085, JS518_09090.
* D-Gal alpha 1->6D-Gal alpha 1->6D-Glucose => Melibiose + D-Galactose. D-Gal alpha 1->6D-Gal alpha 1->6D-Glucose + H2O <=> D-Galactose + Melibiose (R05549, EC 3.2.1.22). Catalysed by alpha-galactosidase: JS518_00500, JS518_00690; alpha-galactosidase: JS518_06065.
* D-Glucose 1-phosphate <=> alpha-D-Glucose 6-phosphate (R00959, EC 5.4.2.2). Catalysed by phosphoglucomutase: JS518_04510, JS518_06105.
* 3-beta-D-Galactosyl-sn-glycerol <=> Glycerol + D-Galactose. 3-beta-D-Galactosyl-sn-glycerol + H2O <=> D-Galactose + Glycerol (R01104, EC 3.2.1.22). Catalysed by alpha-galactosidase: JS518_00500, JS518_00690; alpha-galactosidase: JS518_06065.
* Epimelibiose <=> D-Mannose + D-Galactose. Epimelibiose + H2O <=> D-Mannose + D-Galactose (R01329, EC 3.2.1.22). Catalysed by alpha-galactosidase: JS518_00500, JS518_00690; alpha-galactosidase: JS518_06065.
* Melibiitol <=> D-Sorbitol + D-Galactose. Melibiitol + H2O <=> D-Sorbitol + D-Galactose (R02926, EC 3.2.1.22). Catalysed by alpha-galactosidase: JS518_00500, JS518_00690; alpha-galactosidase: JS518_06065.

Compounds on the reference map, across all species:
UDP-glucose; D-Glucose; UDP-alpha-D-galactose; D-Fructose 6-phosphate; Sucrose; D-Fructose; D-Glucose 1-phosphate; Glycerone phosphate; Glycerol; D-Glyceraldehyde 3-phosphate; D-Galactose; myo-Inositol; D-Mannose; Lactose; alpha-D-Glucose; alpha-D-Galactose 1-phosphate; Raffinose; D-Glyceraldehyde; alpha-D-Glucose 6-phosphate; D-Sorbitol; D-Tagatose; D-Galactonate; alpha-D-Galactose; D-Tagatose 6-phosphate; D-Galactose 6-phosphate; N-Acetyl-D-galactosamine; 2-Dehydro-3-deoxy-D-galactonate; alpha-D-Galactosyl-(1->3)-1D-myo-inositol; 2-Dehydro-3-deoxy-6-phospho-D-galactonate; Stachyose; Galactitol; D-Galactosamine; D-Galactono-1,5-lactone; D-Galactono-1,4-lactone; UDP-alpha-D-galactofuranose; D-Tagatose 1,6-bisphosphate; Lactose 6'-phosphate; Melibiitol; Epimelibiose; 3-beta-D-Galactosyl-sn-glycerol; Melibiose; D-Gal alpha 1->6D-Gal alpha 1->6D-Glucose; Galactan; Galactitol 1-phosphate; N-Acetyl-D-galactosamine 6-phosphate; D-Galactosamine 6-phosphate

Modules complete in this genome:
* UDP-Galf biosynthesis, UDP-Glc => UDP-Galf (M01004)

Related pathways:
* Glycolysis / Gluconeogenesis; Pentose phosphate pathway; Pentose and glucuronate interconversions; Fructose and mannose metabolism; Amino sugar and nucleotide sugar metabolism
